Organism: Solanum tuberosum
Source: MapMan bin assignment (PLAZA 5.0)

Genes assigned to this bin (2):
- LOC102583791 (transcription factor bHLH121)
- LOC102590170 (transcription factor bHLH47)

MapMan bin: Nutrient uptake > metal homeostasis > iron > regulation > iron homeostasis regulator (POPEYE)
Identifier: 25.4.2.1.4
Parent bin: Nutrient uptake > metal homeostasis > iron > regulation
